L-arginine biosynthesis in Thiobacillus denitrificans

Class: Amino-acid biosynthesis. Proteins placed by automatic annotation (unreviewed entries).

Sub-pathway: N(2)-acetyl-L-ornithine from L-glutamate
Step 1 of 4: amino-acid N-acetyltransferase (EC 2.3.1.1). Genes: argA (ABW22_07910, A0A125BCP8)
  L-glutamate + acetyl-CoA = N-acetyl-L-glutamate + CoA + H(+) [RHEA:24292]
Step 1 of 4: amino-acid N-acetyltransferase (EC 2.3.1.1); glutamate N-acetyltransferase (EC 2.3.1.35). Genes: argJ (ABW22_10200, A0A106BN54)
  L-glutamate + acetyl-CoA = N-acetyl-L-glutamate + CoA + H(+) [RHEA:24292]
  N(2)-acetyl-L-ornithine + L-glutamate = N-acetyl-L-glutamate + L-ornithine [RHEA:15349]
Step 2 of 4: acetylglutamate kinase (EC 2.7.2.8). Genes: argB (ABW22_15535, A0A125BBL9)
  N-acetyl-L-glutamate + ATP = N-acetyl-L-glutamyl 5-phosphate + ADP [RHEA:14629]
Step 3 of 4: N-acetyl-gamma-glutamyl-phosphate reductase (EC 1.2.1.38). Genes: argC (ABW22_03350, A0A119CXC4)
  N-acetyl-L-glutamate 5-semialdehyde + phosphate + NADP(+) = N-acetyl-L-glutamyl 5-phosphate + NADPH + H(+) [RHEA:21588]
Step 4 of 4: acetylornithine transaminase (EC 2.6.1.11). Genes: argD (ABW22_09465, A0A125BCJ1)
  N(2)-acetyl-L-ornithine + 2-oxoglutarate = N-acetyl-L-glutamate 5-semialdehyde + L-glutamate [RHEA:18049]

Sub-pathway: carbamoyl phosphate from bicarbonate
Step 1 of 1: carbamoyl-phosphate synthase (glutamine-hydrolyzing) (EC 6.3.5.5). Genes: carA (ABW22_02185, A0A106BUU1)
  hydrogencarbonate + L-glutamine + 2 ATP + H2O = carbamoyl phosphate + L-glutamate + 2 ADP + phosphate + 2 H(+) [RHEA:18633]
  L-glutamine + H2O = L-glutamate + NH4(+) [RHEA:15889]
Step 1 of 1: carbamoyl-phosphate synthase (glutamine-hydrolyzing) (EC 6.3.5.5); carbamoyl-phosphate synthase (ammonia) (EC 6.3.4.16). Genes: carB (ABW22_02190, A0A106BUY2)
  hydrogencarbonate + L-glutamine + 2 ATP + H2O = carbamoyl phosphate + L-glutamate + 2 ADP + phosphate + 2 H(+) [RHEA:18633]
  hydrogencarbonate + NH4(+) + 2 ATP = carbamoyl phosphate + 2 ADP + phosphate + 2 H(+) [RHEA:18029]

Sub-pathway: L-arginine from L-ornithine and carbamoyl phosphate
Step 1 of 3: ornithine carbamoyltransferase (EC 2.1.3.3). Genes: ABW22_09470 (A0A125BCI9)
  carbamoyl phosphate + L-ornithine = L-citrulline + phosphate + H(+) [RHEA:19513]
Step 2 of 3: argininosuccinate synthase (EC 6.3.4.5). Genes: argG (ABW22_09480, A0A106BNI8)
  L-citrulline + L-aspartate + ATP = 2-(N(omega)-L-arginino)succinate + AMP + diphosphate + H(+) [RHEA:10932]
Step 3 of 3: argininosuccinate lyase (EC 4.3.2.1). Genes: argH (ABW22_05665, A0A106BQS9)
  2-(N(omega)-L-arginino)succinate = fumarate + L-arginine [RHEA:24020]
